Propanoate metabolism in Corynebacterium ulcerans BR AD22
Subsystem of AGORA2 Corynebacterium ulcerans BR AD22, a genome-scale metabolic model of Corynebacterium ulcerans BR AD22, version 2.01. It holds 12 reactions and 24 genes.

reaction | equation | compartment | EC | gene rule | PMID
2-Hydroxybutyrate:NAD+ Oxidoreductase | 2-Hydroxybutyrate + Nicotinamide adenine dinucleotide ⇌ 2-Oxobutanoate + proton + Nicotinamide adenine dinucleotide - reduced | cytosol | 1.1.1.27 | CULC22_RS01750 or WP_013912568.1 or CULC22_RS11280 | -
2-Oxobutanoate formate lyase | 2-Oxobutanoate + Coenzyme A → Formate + Propanoyl-CoA | cytosol | 2.3.1.54 | CULC22_RS01495 or CULC22_RS01500 | -
Propanoyl-CoA:acetyl-CoA C-acyltransferase | choloyl-CoA(4-) + Propanoyl-CoA ⇌ 3alpha,7alpha,12alpha-trihydroxy-24-oxo-5beta-cholestan-26-oyl-CoA(4-) + Coenzyme A | cytosol | - | CULC22_RS00615 | -
Phosphate acetyltransferase | hydrogenphosphate + Propanoyl-CoA → Coenzyme A + Propanoyl phosphate | cytosol | 2.3.1.8 | CULC22_RS10470 or WP_013912407.1 | -
Propionate kinase | ADP + Propanoyl phosphate ⇌ ATP + Propionate | cytosol | 2.7.2.1 | CULC22_RS10465 or WP_013912406.1 | -
S 2 Methyl 3 oxopropanoyl CoA pyruvate carboxyltransferase | (S)-methylmalonyl-CoA(5-) + Pyruvate ⇌ Oxaloacetate + Propanoyl-CoA | cytosol | - | CULC22_RS06300 or WP_013911608.1 | -
Malonyl CoA pyruvate carboxytransferase | Malonyl-CoA + Pyruvate ⇌ Acetyl-CoA + Oxaloacetate | cytosol | - | WP_013911608.1 or CULC22_RS06300 | -
Acetoacetyl Coenzyme A:Acetate Coa-Transferase | Acetoacetate + ATP + Coenzyme A → Acetoacetyl-CoA + AMP + Diphosphate | cytosol | 6.2.1.16 | unknown gene and (CULC22_RS08260 or WP_013910706.1 or CULC22_RS01520 or WP_013911266.1) | -
ATP:branched-chain-fatty-acid 1-phosphotransferase | ATP + proton + Isobutyrate, 2-Methylpropanoate ⇌ 2-Methylpropanoyl phosphate + ADP | cytosol | - | WP_014835808.1 | -
Methylmalonyl-CoA mutase | Succinyl-CoA ⇌ (R)-methylmalonyl-CoA(5-) | cytosol | 5.4.99.2 | CULC22_RS05735 or WP_013911502.1 or WP_013911501.1 | -
methylmalonyl-CoA epimerase | (R)-methylmalonyl-CoA(5-) ⇌ (S)-methylmalonyl-CoA(5-) | cytosol | 5.1.99.1 | CULC22_RS04580 or WP_013911283.1 | -
3-Oxopropanoate:NADP+ oxidoreductase (decarboxylating, CoA-acetylating) | Coenzyme A + 3-oxopropanoate + Nicotinamide adenine dinucleotide phosphate ⇌ proton + Malonyl-CoA + Nicotinamide adenine dinucleotide phosphate - reduced | cytosol | - | WP_013910626.1 or CULC22_RS01105 | -